A6HZM9
Organism: Rattus norvegicus (translated from human by orthology)
Identifier: A6HZM9

Regulation collected from pathway and interaction resources:
1. A0A0G2JSI8 regulates transcription of A6HZM9 [HTRIdb; PMID 20610535]
2. Binding partners, no direction known: Traf2 [HPRD, HuRI, SPIKE; PMID 16189514]